Organism: Capsicum annuum
Source: MapMan bin assignment (PLAZA 5.0)

Genes assigned to this bin (11):
CAN.G1148.6 CAN.G174.20 CAN.G1856.8 CAN.G305.64 CAN.G338.13 CAN.G338.15 CAN.G438.110 CAN.G473.6 CAN.G62.16 CAN.G623.56 CAN.G700.15

MapMan bin: Lipid metabolism > lipid droplet-associated activities > lipid droplet structural protein (OLEOSIN/OLO)
Identifier: 5.9.2
Parent bin: Lipid metabolism > lipid droplet-associated activities
